Coenzyme A biosynthesis in Caballeronia hypogeia

Class: Cofactor biosynthesis. Proteins placed by automatic annotation (unreviewed entries).

Sub-pathway: CoA from (R)-pantothenate
Step 1 of 5: pantothenate kinase (EC 2.7.1.33). Genes: coaX (AWB79_00331, A0A157Z5P8)
  (R)-pantothenate + ATP = (R)-4'-phosphopantothenate + ADP + H(+) [RHEA:16373]
Step 3 of 5: phosphopantothenoylcysteine decarboxylase (EC 4.1.1.36); phosphopantothenate--cysteine ligase (CTP) (EC 6.3.2.5). Genes: coaBC (AWB79_01725, A0A157ZZY4)
  N-[(R)-4-phosphopantothenoyl]-L-cysteine + H(+) = (R)-4'-phosphopantetheine + CO2 [RHEA:16793]
  (R)-4'-phosphopantothenate + L-cysteine + CTP = N-[(R)-4-phosphopantothenoyl]-L-cysteine + CMP + diphosphate + H(+) [RHEA:19397]
Step 4 of 5: pantetheine-phosphate adenylyltransferase (EC 2.7.7.3). Genes: coaD (AWB79_00258, A0A157Z4U2)
  (R)-4'-phosphopantetheine + ATP + H(+) = 3'-dephospho-CoA + diphosphate [RHEA:19801]
Step 5 of 5: dephospho-CoA kinase (EC 2.7.1.24). Genes: coaE (AWB79_05647, A0A158CMS2)
  3'-dephospho-CoA + ATP = ADP + CoA + H(+) [RHEA:18245]
